Fatty acid beta-oxidation in Afipia broomeae ATCC 49717

Class: Lipid metabolism. Proteins placed by automatic annotation (unreviewed entries).

Member: long-chain-acyl-CoA dehydrogenase (EC 1.3.8.8); medium-chain acyl-CoA dehydrogenase (EC 1.3.8.7). Genes: HMPREF9695_00246 (K8PK38)
  a long-chain 2,3-saturated fatty acyl-CoA + oxidized [electron-transfer flavoprotein] + H(+) = a long-chain (2E)-enoyl-CoA + reduced [electron-transfer flavoprotein] [RHEA:17721]
  a medium-chain 2,3-saturated fatty acyl-CoA + oxidized [electron-transfer flavoprotein] + H(+) = a medium-chain (2E)-enoyl-CoA + reduced [electron-transfer flavoprotein] [RHEA:14477]
Member: 3-hydroxyacyl-CoA dehydrogenase (EC 1.1.1.35). Genes: HMPREF9695_04066 (K8NY90), HMPREF9695_04209 (K8P0P9), HMPREF9695_00248 (K8PHY8)
  a (3S)-3-hydroxyacyl-CoA + NAD(+) = a 3-oxoacyl-CoA + NADH + H(+) [RHEA:22432]
Other members. Genes: HMPREF9695_00976 (K8PM78)
